L-valine degradation in Sphingobium quisquiliarum P25

Class: Amino-acid degradation. Proteins placed by automatic annotation (unreviewed entries).

Member: 3-hydroxyisobutyrate dehydrogenase (EC 1.1.1.31). Genes: L288_01920 (T0HQ53)
  3-hydroxy-2-methylpropanoate + NAD(+) = 2-methyl-3-oxopropanoate + NADH + H(+) [RHEA:17681]
